# Biosynthesis of various siderophores - Granulibacter bethesdensis NIH3.1
KEGG pathway gbc00975
Organism: Granulibacter bethesdensis NIH3.1 (Prokaryotes > Bacteria > Alphaproteobacteria > Granulibacter)
The steps and any description are KEGG's general ones. This genome's genes are matched to them by orthology.
Class: Metabolism > Biosynthesis of other secondary metabolites

[Aerobactin biosynthesis, lysine => aerobactin (module M00918, partly present)]
Step 1: L-Lysine => N6-Hydroxy-L-lysine. L-Lysine + Oxygen + NADPH + H+ <=> N6-Hydroxy-L-lysine + NADP+ + H2O (R00448, EC 1.14.13.59). Catalysed by lysine N6-hydroxylase: GbCGDNIH3_2375.
Step 2: N6-Hydroxy-L-lysine => N6-Acetyl-N6-hydroxy-L-lysine. Acetyl-CoA + N6-Hydroxy-L-lysine <=> CoA + N6-Acetyl-N6-hydroxy-L-lysine (R03168, EC 2.3.1.102). Catalysed by acetyl CoA:N6-hydroxylysine acetyl transferase: GbCGDNIH3_2377.
Step 3: N6-Acetyl-N6-hydroxy-L-lysine + Citrate => N2-Citryl-N6-acetyl-N6-hydroxy-L-lysine. Reaction R10090. No gene is listed for this step.
Step 4: N2-Citryl-N6-acetyl-N6-hydroxy-L-lysine => Aerobactin. N2-Citryl-N6-acetyl-N6-hydroxy-L-lysine + N6-Acetyl-N6-hydroxy-L-lysine + ATP <=> Aerobactin + AMP + Diphosphate (R10091, EC 6.3.2.39). Catalysed by aerobactin synthase: GbCGDNIH3_2376.
